A KEGG organism pathway
Organism: Chitinophaga oryzae (Prokaryotes > Bacteria > Bacteroidota > Chitinophaga)
Projected from a reference pathway through KEGG orthologs, so not all of it need apply to this organism.

[Reaction sequence 1 (genes listed for only part of it)]
1. Phenylacetic acid => Phenylacetyl-CoA. ATP + Phenylacetic acid + CoA <=> AMP + Diphosphate + Phenylacetyl-CoA (R02539, EC 6.2.1.30). Catalysed by phenylacetate-CoA ligase: HF329_19515.
2. Phenylacetyl-CoA => 2-(1,2-Epoxy-1,2-dihydrophenyl)acetyl-CoA. Phenylacetyl-CoA + Oxygen + NADPH + H+ <=> 2-(1,2-Epoxy-1,2-dihydrophenyl)acetyl-CoA + H2O + NADP+ (R09838, EC 1.14.13.149). Catalysed by ring-1,2-phenylacetyl-CoA epoxidase subunit PaaA: paaA (HF329_25165); ring-1,2-phenylacetyl-CoA epoxidase subunit PaaB: paaB (HF329_25160); ring-1,2-phenylacetyl-CoA epoxidase subunit PaaC: paaC (HF329_25155); ring-1,2-phenylacetyl-CoA epoxidase subunit PaaD: paaJ (HF329_25150); ring-1,2-phenylacetyl-CoA epoxidase subunit PaaE: HF329_27340.
3. 2-(1,2-Epoxy-1,2-dihydrophenyl)acetyl-CoA <=> 2-Oxepin-2(3H)-ylideneacetyl-CoA (R09837, EC 5.3.3.18). Catalysed by 2-(1,2-epoxy-1,2-dihydrophenyl)acetyl-CoA isomerase: HF329_26160.
4. 2-Oxepin-2(3H)-ylideneacetyl-CoA => 3-Oxo-5,6-dehydrosuberyl-CoA semialdehyde. Reaction R09836. No gene is listed for this step.
5. 3-Oxo-5,6-dehydrosuberyl-CoA semialdehyde => 3-Oxo-5,6-dehydrosuberyl-CoA. Reaction R09820. No gene is listed for this step.
6. 3-Oxo-5,6-dehydrosuberyl-CoA => 5-Carboxy-2-pentenoyl-CoA. 3-Oxo-5,6-dehydrosuberyl-CoA + CoA <=> 5-Carboxy-2-pentenoyl-CoA + Acetyl-CoA (R09839, EC 2.3.1.223). Catalysed by 2-(1,2-epoxy-1,2-dihydrophenyl)acetyl-CoA isomerase: HF329_26160.
7. 5-Carboxy-2-pentenoyl-CoA => (3S)-3-Hydroxyadipyl-CoA. 5-Carboxy-2-pentenoyl-CoA + H2O <=> (3S)-3-Hydroxyadipyl-CoA (R06942, EC 4.2.1.17). Catalysed by enoyl-CoA hydratase: HF329_16480.
8. (3S)-3-Hydroxyadipyl-CoA => 3-Oxoadipyl-CoA. (3S)-3-Hydroxyadipyl-CoA + NAD+ <=> 3-Oxoadipyl-CoA + NADH + H+ (R06941, EC 1.1.1.157). Catalysed by 3-hydroxybutyryl-CoA dehydrogenase: HF329_01730, HF329_18785, HF329_25595.
9. 3-Oxoadipyl-CoA => Succinyl-CoA. Reaction R00829. No gene is listed for this step.

[Further reactions]
Phenylpyruvate <=> L-Phenylalanine. L-Phenylalanine + 2-Oxoglutarate <=> Phenylpyruvate + L-Glutamate (R00694, EC 2.6.1.1, 2.6.1.9). Catalysed by aspartate aminotransferase: HF329_16245, HF329_20730, HF329_26005; histidinol-phosphate aminotransferase: hisC (HF329_19810).
D-Phenylalanine => Phenylpyruvate. D-Phenylalanine + H2O + Quinone <=> Phenylpyruvate + Ammonia + Hydroquinone (R01374, EC 1.4.5.1). Catalysed by D-amino-acid dehydrogenase: HF329_03645.
Phenylpyruvate => 2-Hydroxyphenylacetate. Phenylpyruvate + Oxygen <=> 2-Hydroxyphenylacetate + CO2 (R01372, EC 1.13.11.27). Catalysed by 4-hydroxyphenylpyruvate dioxygenase: hppD (HF329_02545), HF329_09885.
L-Phenylalanine => 2-Phenylacetamide. L-Phenylalanine + Oxygen <=> 2-Phenylacetamide + CO2 (R00698, EC 1.11.1.21). Catalysed by catalase-peroxidase: katG (HF329_09155).
L-Phenylalanine => L-Tyrosine. Tetrahydrobiopterin + L-Phenylalanine + Oxygen <=> Dihydrobiopterin + L-Tyrosine + H2O (R01795, EC 1.14.16.1). Catalysed by phenylalanine-4-hydroxylase: HF329_16565.

The pathway described above: Phenylalanine metabolism - Chitinophaga oryzae
KEGG pathway coy00360
Class: Metabolism > Amino acid metabolism
